A KEGG organism pathway
Organism: Chitinophaga pinensis (Prokaryotes > Bacteria > Bacteroidota > Chitinophaga)
Projected from a reference pathway through KEGG orthologs, so not all of it need apply to this organism.

Reaction sequence 1 (genes listed for only part of it):
1. Phenylacetic acid => Phenylacetyl-CoA. ATP + Phenylacetic acid + CoA <=> AMP + Diphosphate + Phenylacetyl-CoA (R02539, EC 6.2.1.30). Catalysed by phenylacetate-CoA ligase: Cpin_1877.
2. Phenylacetyl-CoA => 2-(1,2-Epoxy-1,2-dihydrophenyl)acetyl-CoA. Phenylacetyl-CoA + Oxygen + NADPH + H+ <=> 2-(1,2-Epoxy-1,2-dihydrophenyl)acetyl-CoA + H2O + NADP+ (R09838, EC 1.14.13.149). Catalysed by ring-1,2-phenylacetyl-CoA epoxidase subunit PaaA: Cpin_0787; ring-1,2-phenylacetyl-CoA epoxidase subunit PaaB: Cpin_0788; ring-1,2-phenylacetyl-CoA epoxidase subunit PaaC: Cpin_0789; ring-1,2-phenylacetyl-CoA epoxidase subunit PaaD: Cpin_0790; ring-1,2-phenylacetyl-CoA epoxidase subunit PaaE: Cpin_0377.
3. 2-(1,2-Epoxy-1,2-dihydrophenyl)acetyl-CoA <=> 2-Oxepin-2(3H)-ylideneacetyl-CoA (R09837, EC 5.3.3.18). Catalysed by 2-(1,2-epoxy-1,2-dihydrophenyl)acetyl-CoA isomerase: Cpin_0592.
4. 2-Oxepin-2(3H)-ylideneacetyl-CoA => 3-Oxo-5,6-dehydrosuberyl-CoA semialdehyde. Reaction R09836. No gene is listed for this step.
5. 3-Oxo-5,6-dehydrosuberyl-CoA semialdehyde => 3-Oxo-5,6-dehydrosuberyl-CoA. Reaction R09820. No gene is listed for this step.
6. 3-Oxo-5,6-dehydrosuberyl-CoA => 5-Carboxy-2-pentenoyl-CoA. 3-Oxo-5,6-dehydrosuberyl-CoA + CoA <=> 5-Carboxy-2-pentenoyl-CoA + Acetyl-CoA (R09839, EC 2.3.1.223). Catalysed by 2-(1,2-epoxy-1,2-dihydrophenyl)acetyl-CoA isomerase: Cpin_0592.
7. 5-Carboxy-2-pentenoyl-CoA => (3S)-3-Hydroxyadipyl-CoA. 5-Carboxy-2-pentenoyl-CoA + H2O <=> (3S)-3-Hydroxyadipyl-CoA (R06942, EC 4.2.1.17). Catalysed by enoyl-CoA hydratase: Cpin_6304.
8. (3S)-3-Hydroxyadipyl-CoA => 3-Oxoadipyl-CoA. (3S)-3-Hydroxyadipyl-CoA + NAD+ <=> 3-Oxoadipyl-CoA + NADH + H+ (R06941, EC 1.1.1.157). Catalysed by 3-hydroxybutyryl-CoA dehydrogenase: Cpin_0691, Cpin_0943, Cpin_2224, Cpin_3411.
9. 3-Oxoadipyl-CoA => Succinyl-CoA. Reaction R00829. No gene is listed for this step.

Further reactions:
- 2-Hydroxy-6-ketononatrienedioate => 2-Hydroxy-2,4-pentadienoate. 2-Hydroxy-6-ketononatrienedioate + H2O <=> 2-Hydroxy-2,4-pentadienoate + Fumarate (R06789, EC 3.7.1.14). Catalysed by 2-hydroxy-6-oxonona-2,4-dienedioate hydrolase: Cpin_1047.
- 2-Hydroxy-6-oxonona-2,4-diene-1,9-dioate => Succinate + 2-Hydroxy-2,4-pentadienoate. 2-Hydroxy-2,4-pentadienoate + Succinate <=> 2-Hydroxy-6-oxonona-2,4-diene-1,9-dioate + H2O (R02603, EC 3.7.1.14). Catalysed by 2-hydroxy-6-oxonona-2,4-dienedioate hydrolase: Cpin_1047.
- Phenylpyruvate <=> L-Phenylalanine. L-Phenylalanine + 2-Oxoglutarate <=> Phenylpyruvate + L-Glutamate (R00694, EC 2.6.1.1, 2.6.1.9). Catalysed by aspartate aminotransferase: Cpin_0615, Cpin_1646, Cpin_6257; histidinol-phosphate aminotransferase: Cpin_0082, Cpin_1819.
- D-Phenylalanine => Phenylpyruvate. D-Phenylalanine + H2O + Quinone <=> Phenylpyruvate + Ammonia + Hydroquinone (R01374, EC 1.4.5.1). Catalysed by D-amino-acid dehydrogenase: Cpin_5571.
- Phenylpyruvate => 2-Hydroxyphenylacetate. Phenylpyruvate + Oxygen <=> 2-Hydroxyphenylacetate + CO2 (R01372, EC 1.13.11.27). Catalysed by 4-hydroxyphenylpyruvate dioxygenase: Cpin_5420.
- L-Phenylalanine => 2-Phenylacetamide. L-Phenylalanine + Oxygen <=> 2-Phenylacetamide + CO2 (R00698, EC 1.11.1.21). Catalysed by catalase-peroxidase: Cpin_5378.
- Phenethylamine <=> Phenylacetaldehyde. Phenethylamine + Oxygen + H2O <=> Phenylacetaldehyde + Ammonia + Hydrogen peroxide (R02613, EC 1.4.3.4). Catalysed by monoamine oxidase: Cpin_0081, Cpin_5977.

Name of this pathway: Phenylalanine metabolism - Chitinophaga pinensis
KEGG pathway cpi00360
Class: Metabolism > Amino acid metabolism
